Sopen08g026840 targets
Solanum pennellii, PlantRegMap

Method: promoter scan with the factor's binding motif, no further support

Genes with the motif in their promoter (548):
Sopen00g004110, Sopen00g004420, Sopen00g004880, Sopen00g006390, Sopen00g006780, Sopen00g007940, Sopen00g012410, Sopen00g012810, Sopen00g013430, Sopen01g001080, Sopen01g001420, Sopen01g001650, Sopen01g002350, Sopen01g003460, Sopen01g004420, Sopen01g005130, Sopen01g007410, Sopen01g008850, Sopen01g009460, Sopen01g010560, Sopen01g010750, Sopen01g010790, Sopen01g013960, Sopen01g014520, Sopen01g014840,
Sopen01g015000, Sopen01g015930, Sopen01g015980, Sopen01g016210, Sopen01g017440, Sopen01g018130, Sopen01g019670, Sopen01g020180, Sopen01g025410, Sopen01g026230, Sopen01g028340, Sopen01g029090, Sopen01g029720, Sopen01g029920, Sopen01g030180, Sopen01g031790, Sopen01g033370, Sopen01g033420, Sopen01g034120, Sopen01g035200, Sopen01g035310, Sopen01g035540, Sopen01g035920, Sopen01g037470, Sopen01g038480,
Sopen01g039430, Sopen01g041000, Sopen01g041440, Sopen01g041500, Sopen01g042190, Sopen01g042560, Sopen01g042870, Sopen01g042880, Sopen01g043100, Sopen01g043230, Sopen01g044180, Sopen01g044920, Sopen01g045050, Sopen01g046580, Sopen01g046590, Sopen01g046600, Sopen01g046620, Sopen01g050870, Sopen01g051240, Sopen01g052340, Sopen01g052880, Sopen01g053700, Sopen02g001150, Sopen02g001420, Sopen02g003140,
Sopen02g003420, Sopen02g003670, Sopen02g003780, Sopen02g004410, Sopen02g004640, Sopen02g005370, Sopen02g005920, Sopen02g007700, Sopen02g009060, Sopen02g010090, Sopen02g010250, Sopen02g011390, Sopen02g011520, Sopen02g012870, Sopen02g013900, Sopen02g013920, Sopen02g016110, Sopen02g016740, Sopen02g017500, Sopen02g018350, Sopen02g019170, Sopen02g019350, Sopen02g019770, Sopen02g019860, Sopen02g020020,
Sopen02g020030, Sopen02g020040, Sopen02g020050, Sopen02g020060, Sopen02g020070, Sopen02g020540, Sopen02g021110, Sopen02g021610, Sopen02g022040, Sopen02g022980, Sopen02g023240, Sopen02g023750, Sopen02g024490, Sopen02g025050, Sopen02g025240, Sopen02g026910, Sopen02g028770, Sopen02g028880, Sopen02g030280, Sopen02g030800, Sopen02g030810, Sopen02g030840, Sopen02g031490, Sopen02g031500, Sopen02g032220,
Sopen02g032450, Sopen02g034730, Sopen02g036090, Sopen02g036720, Sopen02g037100, Sopen02g037390, Sopen02g037800, Sopen03g001200, Sopen03g003510, Sopen03g003740, Sopen03g003790, Sopen03g003800, Sopen03g005420, Sopen03g006210, Sopen03g009200, Sopen03g009490, Sopen03g009550, Sopen03g010020, Sopen03g010080, Sopen03g010890, Sopen03g011150, Sopen03g011400, Sopen03g011960, Sopen03g013120, Sopen03g013510,
Sopen03g015860, Sopen03g016560, Sopen03g016740, Sopen03g018110, Sopen03g020340, Sopen03g020810, Sopen03g021330, Sopen03g021360, Sopen03g022010, Sopen03g022470, Sopen03g024140, Sopen03g024570, Sopen03g025080, Sopen03g025860, Sopen03g026900, Sopen03g028290, Sopen03g028980, Sopen03g029380, Sopen03g029620, Sopen03g029680, Sopen03g029960, Sopen03g030120, Sopen03g032290, Sopen03g032300, Sopen03g033470,
Sopen03g033650, Sopen03g034210, Sopen03g034750, Sopen03g034860, Sopen03g035170, Sopen03g035590, Sopen03g035620, Sopen03g036380, Sopen03g036500, Sopen03g036590, Sopen03g037470, Sopen03g037950, Sopen03g038110, Sopen03g039270, Sopen03g040100, Sopen03g040110, Sopen03g040240, Sopen03g040740, Sopen04g002070, Sopen04g002870, Sopen04g003580, Sopen04g004290, Sopen04g005070, Sopen04g006080, Sopen04g006910,
Sopen04g007060, Sopen04g007780, Sopen04g007810, Sopen04g008660, Sopen04g008770, Sopen04g008860, Sopen04g009690, Sopen04g011320, Sopen04g011370, Sopen04g011790, Sopen04g012260, Sopen04g014030, Sopen04g014350, Sopen04g015310, Sopen04g015340, Sopen04g016750, Sopen04g017780, Sopen04g020920, Sopen04g022370, Sopen04g022500, Sopen04g023120, Sopen04g023520, Sopen04g023860, Sopen04g024140, Sopen04g025040,
Sopen04g025720, Sopen04g026010, Sopen04g026310, Sopen04g028380, Sopen04g030190, Sopen04g031180, Sopen04g033070, Sopen04g033440, Sopen04g033740, Sopen04g033780, Sopen04g033970, Sopen04g035610, Sopen05g001160, Sopen05g001190, Sopen05g003280, Sopen05g004230, Sopen05g004800, Sopen05g005380, Sopen05g006770, Sopen05g007000, Sopen05g007860, Sopen05g008440, Sopen05g009180, Sopen05g009420, Sopen05g014620,
Sopen05g015340, Sopen05g016190, Sopen05g018910, Sopen05g019750, Sopen05g021760, Sopen05g021780, Sopen05g022000, Sopen05g023090, Sopen05g023610, Sopen05g024090, Sopen05g024270, Sopen05g025590, Sopen05g027190, Sopen05g027850, Sopen05g028310, Sopen05g029320, Sopen05g030430, Sopen05g030530, Sopen05g030700, Sopen05g031250, Sopen05g033410, Sopen05g034400, Sopen05g034910, Sopen06g001460, Sopen06g003920,
Sopen06g004840, Sopen06g005660, Sopen06g008550, Sopen06g009160, Sopen06g009770, Sopen06g010240, Sopen06g010460, Sopen06g010810, Sopen06g012690, Sopen06g013910, Sopen06g014960, Sopen06g015280, Sopen06g015550, Sopen06g015750, Sopen06g017080, Sopen06g018290, Sopen06g019380, Sopen06g019390, Sopen06g020120, Sopen06g020630, Sopen06g024710, Sopen06g025300, Sopen06g026900, Sopen06g028940, Sopen06g028950,
Sopen06g031580, Sopen06g034140, Sopen06g034330, Sopen06g034550, Sopen06g034600, Sopen07g001930, Sopen07g002140, Sopen07g002170, Sopen07g003170, Sopen07g003600, Sopen07g004660, Sopen07g004880, Sopen07g005580, Sopen07g007440, Sopen07g008850, Sopen07g009220, Sopen07g010380, Sopen07g011050, Sopen07g011800, Sopen07g012020, Sopen07g014190, Sopen07g014380, Sopen07g015290, Sopen07g017570, Sopen07g018100,
Sopen07g018510, Sopen07g019680, Sopen07g020970, Sopen07g021440, Sopen07g022490, Sopen07g024280, Sopen07g026350, Sopen07g027470, Sopen07g028240, Sopen07g028250, Sopen07g029660, Sopen07g030150, Sopen07g030620, Sopen07g032940, Sopen07g033530, Sopen07g033720, Sopen07g034640, Sopen08g001970, Sopen08g002900, Sopen08g003830, Sopen08g004140, Sopen08g004750, Sopen08g005740, Sopen08g006100, Sopen08g006300,
Sopen08g009350, Sopen08g009750, Sopen08g010590, Sopen08g011420, Sopen08g011460, Sopen08g013860, Sopen08g016430, Sopen08g017110, Sopen08g017430, Sopen08g017440, Sopen08g018180, Sopen08g018760, Sopen08g018910, Sopen08g019280, Sopen08g022090, Sopen08g022530, Sopen08g022660, Sopen08g023170, Sopen08g023330, Sopen08g023420, Sopen08g027070, Sopen08g027280, Sopen08g027790, Sopen08g028360, Sopen08g030450,
Sopen08g030760, Sopen08g030910, Sopen08g031240, Sopen08g031250, Sopen09g002260, Sopen09g002610, Sopen09g004090, Sopen09g004200, Sopen09g004320, Sopen09g004740, Sopen09g005650, Sopen09g005940, Sopen09g007090, Sopen09g008470, Sopen09g009340, Sopen09g009730, Sopen09g009740, Sopen09g011090, Sopen09g011230, Sopen09g011240, Sopen09g014700, Sopen09g016370, Sopen09g016550, Sopen09g017840, Sopen09g020070,
Sopen09g020330, Sopen09g021860, Sopen09g022070, Sopen09g023040, Sopen09g023160, Sopen09g025300, Sopen09g026070, Sopen09g026860, Sopen09g027810, Sopen09g029930, Sopen09g030540, Sopen09g032100, Sopen09g032420, Sopen09g032440, Sopen09g032450, Sopen09g032500, Sopen09g034980, Sopen09g035040, Sopen10g001290, Sopen10g002750, Sopen10g003400, Sopen10g004140, Sopen10g004350, Sopen10g004360, Sopen10g006540,
Sopen10g006800, Sopen10g007060, Sopen10g007500, Sopen10g007720, Sopen10g009730, Sopen10g010950, Sopen10g011230, Sopen10g012010, Sopen10g012840, Sopen10g013200, Sopen10g013260, Sopen10g013590, Sopen10g013720, Sopen10g013870, Sopen10g013970, Sopen10g014130, Sopen10g014140, Sopen10g016910, Sopen10g020250, Sopen10g020980, Sopen10g021340, Sopen10g021350, Sopen10g022090, Sopen10g022410, Sopen10g022980,
Sopen10g023320, Sopen10g023940, Sopen10g024790, Sopen10g025740, Sopen10g026100, Sopen10g026840, Sopen10g029540, Sopen10g030230, Sopen10g030280, Sopen10g031160, Sopen10g031950, Sopen10g033050, Sopen10g033570, Sopen10g033800, Sopen10g034400, Sopen10g034540, Sopen10g035510, Sopen10g035960, Sopen10g035970, Sopen11g007640, Sopen11g007680, Sopen11g008030, Sopen11g009990, Sopen11g010600, Sopen11g010980,
Sopen11g011210, Sopen11g011480, Sopen11g011830, Sopen11g012350, Sopen11g012710, Sopen11g013060, Sopen11g013160, Sopen11g013600, Sopen11g017970, Sopen11g018910, Sopen11g019270, Sopen11g019510, Sopen11g019920, Sopen11g020110, Sopen11g020150, Sopen11g020460, Sopen11g021830, Sopen11g022570, Sopen11g023080, Sopen11g023970, Sopen11g024060, Sopen11g026390, Sopen11g026430, Sopen11g028170, Sopen11g028490,
Sopen11g029240, Sopen11g030000, Sopen11g030510, Sopen11g030800, Sopen11g030840, Sopen12g001230, Sopen12g003360, Sopen12g004010, Sopen12g005310, Sopen12g005830, Sopen12g005880, Sopen12g006600, Sopen12g007360, Sopen12g007430, Sopen12g008960, Sopen12g009400, Sopen12g009840, Sopen12g011430, Sopen12g011690, Sopen12g013290, Sopen12g014750, Sopen12g016020, Sopen12g016080, Sopen12g016380, Sopen12g017520,
Sopen12g017940, Sopen12g018970, Sopen12g020530, Sopen12g020570, Sopen12g021080, Sopen12g021310, Sopen12g021750, Sopen12g021870, Sopen12g022690, Sopen12g022860, Sopen12g025260, Sopen12g027950, Sopen12g028070, Sopen12g028320, Sopen12g029110, Sopen12g030280, Sopen12g031490, Sopen12g032770, Sopen12g033050, Sopen12g033780, Sopen12g034010, Sopen12g034600, Sopen12g034800
